Organism: Fictibacillus phosphorivorans. Proteins placed by automatic annotation (unreviewed entries).

Member: 3-hydroxyacyl-CoA dehydrogenase (EC 1.1.1.35). Genes: ABE65_016815 (A0A160IQF9), AWM68_18620 (A0A165NV45)
  a (3S)-3-hydroxyacyl-CoA + NAD(+) = a 3-oxoacyl-CoA + NADH + H(+) [RHEA:22432]

Pathway: fatty acid beta-oxidation (lipid metabolism) in Fictibacillus phosphorivorans.
